Organism: Cucumis sativus
Source: MapMan bin assignment (MapMan store resource 536)

Genes assigned to this bin (1):
- csav3_4g037220

MapMan bin: RNA processing > pre-RNA splicing > U2-type-intron-specific major spliceosome > U1/U2/U4/U5-associated Sm accessory ribonucleoprotein complex > component Sm-D3
Identifier: 16.1.1.6.4
Parent bin: RNA processing > pre-RNA splicing > U2-type-intron-specific major spliceosome > U1/U2/U4/U5-associated Sm accessory ribonucleoprotein complex
